DNA replication in Nocardia vermiculata

Class: Genetic information processing. Proteins placed by automatic annotation (unreviewed entries).

Member: ribonucleoside-diphosphate reductase (EC 1.17.4.1). Genes: nrdF (HGA08_04200, A0A846XV03), nrdE (HGA08_04165, A0A846XWF5)
  a 2'-deoxyribonucleoside 5'-diphosphate + [thioredoxin]-disulfide + H2O = a ribonucleoside 5'-diphosphate + [thioredoxin]-dithiol [RHEA:23252]
